Organism: Microscilla marina ATCC 23134. Proteins placed by automatic annotation (unreviewed entries).

Sub-pathway: ADP-L-glycero-beta-D-manno-heptose from D-glycero-beta-D-manno-heptose 7-phosphate
Step 4 of 4: ADP-glyceromanno-heptose 6-epimerase (EC 5.1.3.20). Genes: hldD (M23134_01383, A1ZJM4)
  ADP-D-glycero-beta-D-manno-heptose = ADP-L-glycero-beta-D-manno-heptose [RHEA:17577]

Pathway: ADP-L-glycero-beta-D-manno-heptose biosynthesis (nucleotide-sugar biosynthesis) in Microscilla marina ATCC 23134.
